One subsystem of EMBL GEMs Helicobacter bizzozeronii CIII 1, a genome-scale metabolic model of Helicobacter bizzozeronii CIII 1: 35 reactions and 5 genes.
The model file names no subsystems; reactions are grouped by the subsystem or pathway that their identifiers have in BiGG, VMH, KEGG or MetaCyc, so a group may be only a fragment of its pathway.

reaction | equation | compartment | EC | gene rule | PMID
Acyl-CoA dehydrogenase (tetradecanoyl-CoA) | FAD + Tetradecanoyl-CoA (n-C14:0CoA) <-> FADH2 + Trans-Tetradec-2-enoyl-CoA | cytosol | 1.3.99.3 | - | -
3-cis-2-trans-enoyl-CoA isomerase | Tetradecenoyl-CoA (n-C14:1CoA) <-> Trans-Tetradec-2-enoyl-CoA | cytosol | 5.3.3.8 | WP_013889886.1 | -
3-cis-2-trans-enoyl-CoA isomerase | Octadecenoyl-CoA (n-C18:1CoA) <-> Trans-Octadec-2-enoyl-CoA | cytosol | 5.3.3.8 | WP_013889886.1 | -
3-hydroxyacyl-CoA dehydratase (3-hydroxybutanoyl-CoA) | (S)-3-Hydroxybutanoyl-CoA <-> Crotonoyl-CoA + H2O | cytosol | 4.2.1.55 | - | -
3-hydroxyacyl-CoA dehydrogenase (acetoacetyl-CoA) | (S)-3-Hydroxybutanoyl-CoA + NAD+ -> Acetoacetyl-CoA + H+ + NADH | cytosol | 1.1.1.35 | WP_013889886.1 | -
Acetyl-CoA C-acetyltransferase | 2 Acetyl-CoA <-> Acetoacetyl-CoA + CoA | cytosol | 2.3.1.9 | WP_013889549.1 | -
3-ketoacyl-CoA thiolase | Acetoacetyl-CoA + CoA -> 2 Acetyl-CoA | cytosol | 2.3.1.9 | WP_013889549.1 | -
Acetyl-CoA C-acyltransferase (butanoyl-CoA) (r) | Acetyl-CoA + Butanoyl-CoA <-> 3-Oxohexanoyl-CoA + CoA | cytosol | 2.3.1.9 | WP_013889549.1 | -
3-hydroxyacyl-CoA dehydrogenase (3-oxohexanoyl-CoA) | 3-Oxohexanoyl-CoA + H+ + NADH <-> (S)-3-Hydroxyhexanoyl-CoA + NAD+ | cytosol | 1.1.1.35 | - | -
3-hydroxyacyl-CoA dehydrogenase (3-oxohexanoyl-CoA) | (S)-3-Hydroxyhexanoyl-CoA + NAD+ -> 3-Oxohexanoyl-CoA + H+ + NADH | cytosol | 1.1.1.35 | WP_013889886.1 | -
Acetyl-CoA C-acyltransferase (hexanoyl-CoA) (r) | Acetyl-CoA + Hexanoyl-CoA (n-C6:0CoA) <-> 3-Oxooctanoyl-CoA + CoA | cytosol | 2.3.1.9 | WP_013889549.1 | -
3-hydroxyacyl-CoA dehydrogenase (3-oxooctanoyl-CoA) | 3-Oxooctanoyl-CoA + H+ + NADH <-> (S)-3-Hydroxyoctanoyl-CoA + NAD+ | cytosol | 1.1.1.35 | - | -
3-hydroxyacyl-CoA dehydrogenase (3-oxooctanoyl-CoA) | (S)-3-Hydroxyoctanoyl-CoA + NAD+ -> 3-Oxooctanoyl-CoA + H+ + NADH | cytosol | 1.1.1.35 | WP_013889886.1 | -
Acetyl-CoA C-acyltransferase (octanoyl-CoA) (r) | Acetyl-CoA + Octanoyl-CoA (n-C8:0CoA) <-> 3-Oxodecanoyl-CoA + CoA | cytosol | 2.3.1.9 | WP_013889549.1 | -
3-hydroxyacyl-CoA dehydrogenase (3-oxodecanoyl-CoA) | 3-Oxodecanoyl-CoA + H+ + NADH <-> (S)-3-Hydroxydecanoyl-CoA + NAD+ | cytosol | 1.1.1.35 | - | -
3-hydroxyacyl-CoA dehydrogenase (3-oxodecanoyl-CoA) | (S)-3-Hydroxydecanoyl-CoA + NAD+ -> 3-Oxodecanoyl-CoA + H+ + NADH | cytosol | 1.1.1.35 | WP_013889886.1 | -
Acetyl-CoA C-acyltransferase (dodecanoyl-CoA) (r) | Acetyl-CoA + Dodecanoyl-CoA (n-C12:0CoA) <-> 3-Oxotetradecanoyl-CoA + CoA | cytosol | 2.3.1.9 | WP_013889549.1 | -
3-hydroxyacyl-CoA dehydrogenase (3-oxotetradecanoyl-CoA) | 3-Oxotetradecanoyl-CoA + H+ + NADH <-> (S)-3-Hydroxytetradecanoyl-CoA + NAD+ | cytosol | 1.1.1.35 | - | -
3-hydroxyacyl-CoA dehydrogenase (3-oxotetradecanoyl-CoA) | (S)-3-Hydroxytetradecanoyl-CoA + NAD+ -> 3-Oxotetradecanoyl-CoA + H+ + NADH | cytosol | 1.1.1.35 | WP_013889886.1 | -
Acetyl-CoA C-acyltransferase (tetradecanoyl-CoA) (r) | Acetyl-CoA + Tetradecanoyl-CoA (n-C14:0CoA) <-> 3-Oxohexadecanoyl-CoA + CoA | cytosol | 2.3.1.9 | WP_013889549.1 | -
Acetyl-CoA acyltransferase (hexadecanoyl-CoA), (r) | 3-Oxooctadecanoyl-CoA + CoA <-> Acetyl-CoA + Palmitoyl-CoA (n-C16:0CoA) | cytosol | - | WP_013889549.1 | -
Acetyl-CoA carboxylase | Acetyl-CoA + ATP + Bicarbonate -> ADP + H+ + Malonyl-CoA + Phosphate | cytosol | 6.4.1.2 | - | -
Malonyl-CoA-ACP transacylase | Acyl carrier protein + Malonyl-CoA <-> CoA + Malonyl-[acyl-carrier protein] | cytosol | 2.3.1.86 | WP_013890128.1 | -
Fatty acid biosynthesis (n-C12:0) | Acetoacetyl-ACP + 14 H+ + 4 Malonyl-[acyl-carrier protein] + 10 NADPH -> 4 Acyl carrier protein + 4 CO2 + Dodecanoyl-ACP (n-C12:0ACP) + 5 H2O + 10 NADP+ | cytosol | - | - | -
Acetyl-CoA ACP transacylase | Acyl carrier protein + Acetyl-CoA <-> Acetyl-ACP + CoA | cytosol | 2.3.1.86 | WP_081463384.1 | -
Beta-ketoacyl-ACP synthase | Acetyl-ACP + H+ + Malonyl-[acyl-carrier protein] -> Acyl carrier protein + Acetoacetyl-ACP + CO2 | cytosol | 2.3.1.86 | WP_013890784.1 | -
Fatty acid biosynthesis (n-C14:0) | Acetoacetyl-ACP + 17 H+ + 5 Malonyl-[acyl-carrier protein] + 12 NADPH -> 5 Acyl carrier protein + 5 CO2 + 6 H2O + Myristoyl-ACP (n-C14:0ACP) + 12 NADP+ | cytosol | - | - | -
3-hydroxy-myristoyl-ACP synthesis | Dodecanoyl-ACP (n-C12:0ACP) + 2 H+ + Malonyl-[acyl-carrier protein] + NADPH -> (R)-3-Hydroxytetradecanoyl-[acyl-carrier protein] + Acyl carrier protein + CO2 + NADP+ | cytosol | - | - | -
Beta-ketoacyl-ACP synthase (2) | Acetyl-CoA + H+ + Malonyl-[acyl-carrier protein] -> Acetoacetyl-ACP + CO2 + CoA | cytosol | 2.3.1.180 | WP_081463384.1 | -
Acetyl-CoA C-acyltransferase (decanoyl-CoA) (r) | 3-Oxododecanoyl-CoA + CoA -> Acetyl-CoA + Decanoyl-CoA (n-C10:0CoA) | cytosol | 2.3.1.9 | WP_013889549.1 | -
Acyl-CoA dehydrogenase (decanoyl-CoA) | Decanoyl-CoA (n-C10:0CoA) + FAD <-> Trans-Dec-2-enoyl-CoA + FADH2 | cytosol | 1.3.99.3 | - | -
3-hydroxyacyl-CoA dehydrogenase (3-oxododecanoyl-CoA) | 3-Oxododecanoyl-CoA + H+ + NADH <-> (S)-3-Hydroxydodecanoyl-CoA + NAD+ | cytosol | 1.1.1.35 | - | -
3-hydroxyacyl-CoA dehydrogenase (3-oxododecanoyl-CoA) | (S)-3-Hydroxydodecanoyl-CoA + NAD+ -> 3-Oxododecanoyl-CoA + H+ + NADH | cytosol | 1.1.1.35 | WP_013889886.1 | -
3-hydroxyacyl-CoA dehydrogenase (3-oxooctadecanoyl-CoA), peroxisomal | 3-Oxooctadecanoyl-CoA + H+ + NADH <-> (S)-3-Hydroxyoctadecanoyl-CoA + NAD+ | cytosol | 1.1.1.35 | - | -
3-hydroxyacyl-CoA dehydrogenase (3-oxooctadecanoyl-CoA) | (S)-3-Hydroxyoctadecanoyl-CoA + NAD+ -> 3-Oxooctadecanoyl-CoA + H+ + NADH | cytosol | 1.1.1.35 | WP_013889886.1 | -

Genes: WP_013889549.1, WP_081463384.1, WP_013889886.1, WP_013890784.1, WP_013890128.1

Subsystem: Membrane Lipid Metabolism